Organism: Homo sapiens
Evidence: text mining, prediction, high-throughput screens or automatic expansion of pathway diagrams; not curated as such by hand

Text-mined or predicted regulation:
- Transcription factors without a cited paper, each regulates transcription of [this gene product]: CTCF, ETS1, SPI1 [PAZAR, DoRothEA confidence D]; ELK4, MXI1, RAD21, YY1 [ENCODE-proximal]; SRF [ReMap, DoRothEA confidence D]; STAT1 [HOCOMOCO, JASPAR, PAZAR, DoRothEA confidence C]

Target: GPATCH4
Identifier: Q5T3I0
Protein name: G patch domain-containing protein 4